Glycerolipid metabolism in Nocardiopsis sinuspersici UTMC102
Subsystem of EMBL GEMs Nocardiopsis sinuspersici UTMC102, a genome-scale metabolic model of Nocardiopsis sinuspersici UTMC102. It holds 3 reactions and 6 genes.
The model file names no subsystems; reactions are grouped by the subsystem or pathway that their identifiers have in BiGG, VMH, KEGG or MetaCyc, so a group may be only a fragment of its pathway.

- D-Glyceraldehyde + H+ + NADPH => Glycerol + NADP+ in the cytosol. Alcohol dehydrogenase  glycerol  NADP (EC 1.1.1.72), encoded by WP_077689759.1.
- ATP + Dihydroxyacetone => ADP + Dihydroxyacetone phosphate + H+ in the cytosol. Dihydroxyacetone kinase (EC 2.7.1.29), encoded by WP_077693652.1.
- D-Glyceraldehyde + H2O + NAD+ => (R)-Glycerate + 2 H+ + NADH in the cytosol. D-Glyceraldehyde dehydrogenase (EC 1.2.1.3), encoded by WP_077690437.1 or WP_077691230.1 or WP_077692978.1 or WP_077693335.1.

Genes: WP_077689759.1, WP_077693652.1, WP_077690437.1, WP_077691230.1, WP_077692978.1, WP_077693335.1